Inorganic Ion Transport and Metabolism in Jeotgalibaca dankookensis EX 07
Subsystem of EMBL GEMs Jeotgalibaca dankookensis EX 07, a genome-scale metabolic model of Jeotgalibaca dankookensis EX 07. It holds 33 reactions and 12 genes.
The model file names no subsystems; reactions are grouped by the subsystem or pathway that their identifiers have in BiGG, VMH, KEGG or MetaCyc, so a group may be only a fragment of its pathway.

- Arsenate + 2 Reduced glutathione → Arsenite + Oxidized glutathione + H2O in the cytosol. Arsenate reductase (EC 1.20.4.1), encoded by WP_062468411.1.
- H+ [cytosol] + 2 Chloride [periplasm] → 2 Chloride [cytosol] + H+ [periplasm]. Chloride transport out via proton antiport (2:1) (periplasm), no gene assigned.
- 4 Cu+ + 4 H+ + O2 → 4 Cu2+ + 2 H2O in the periplasm. Cuprous Oxidase (Cu+1) (EC 1.16.3), encoded by WP_062469720.1.
- Cu2+ [periplasm] → Cu2+ [cytosol]. Copper transport in via permease (no H+), encoded by WP_062467742.1.
- Reduced FMN + Isethionic acid + O2 → FMN + Glycolaldehyde + H+ + H2O + Sulfite in the cytosol. FMNH2-dependent monooxygenase (EC 1.14.14.5), no gene assigned.
- Reduced FMN + Methanesulfonate + O2 → Formaldehyde + FMN + H+ + H2O + Sulfite in the cytosol. FMNH2-dependent monooxygenase (methanesulfonate) (EC 1.14.14.5), no gene assigned.
- Butanesulfonate + Reduced FMN + O2 → Butanal + FMN + H+ + H2O + Sulfite in the cytosol. FMNH2-dependent monooxygenase (butanesulfonate) (EC 1.14.14.5), no gene assigned.
- ATP [cytosol] + H2O [cytosol] + Fe-enterobactin [periplasm] → ADP [cytosol] + Fe-enterobactin [cytosol] + H+ [cytosol] + Phosphate [cytosol]. Fe-enterobactin transport via ABC system (periplasm) (EC 3.6.3.34), no gene assigned.
- 2 Fe-enterobactin + Reduced riboflavin → 2 Enterochelin + 2 Fe2+ + 2 H+ + Riboflavin in the cytosol. Fe-enterobactin reduction (Fe(III)-unloading), no gene assigned.
- Enterochelin + UDPglucose → H+ + UDP + Enterobactin monoglycosylated in the cytosol. Glycosyl transferase, no gene assigned.
- UDPglucose + Enterobactin monoglycosylated → H+ + UDP + Salmochelin-S4 in the cytosol. Glycosyl transferase, no gene assigned.
- Fe2+ [cytosol] + H+ [periplasm] → H+ [cytosol] + Fe2+ [periplasm]. Iron (Fe+2) transport out via proton antiport (periplasm), encoded by WP_062471112.1.
- ATP [cytosol] + H2O [cytosol] + Fe2+ [periplasm] → ADP [cytosol] + Fe2+ [cytosol] + H+ [cytosol] + Phosphate [cytosol]. Iron (II) transport via ABC system (periplasm), encoded by WP_062469418.1.
- Fe2+ [periplasm] → Fe2+ [cytosol]. Iron (+2) transport in via permease (no H+), encoded by WP_062467742.1.
- 4 Fe2+ + 4 H+ + O2 → 4 Fe3+ + 2 H2O in the periplasm. Ferroxidase (EC 1.16.3.1), encoded by WP_062469720.1.
- H+ [periplasm] + Potassium [periplasm] → H+ [cytosol] + Potassium [cytosol]. Potassium transport in via proton symport (periplasm), encoded by WP_062471505.1.
- ATP [cytosol] + H2O [cytosol] + Magnesium [periplasm] → ADP [cytosol] + H+ [cytosol] + Magnesium [cytosol] + Phosphate [cytosol]. Magnesium (Mg+2) ABC transporter (ubtake, periplasm) (EC 3.6.3.2), encoded by WP_062472335.1 or WP_077795790.1.
- Sodium [cytosol] + H+ [periplasm] → H+ [cytosol] + Sodium [periplasm]. Sodium transport out via proton antiport (cytoplasm to periplasm), encoded by WP_062467929.1.
- Ammonium [periplasm] ⇌ Ammonium [cytosol]. Ammonia reversible transport (periplasm), spontaneous (no gene).
- Nickel [cytosol] + H+ [periplasm] → H+ [cytosol] + Nickel [periplasm]. Nickle (Ni+2) transport out via proton antiport (periplasm), encoded by WP_062468860.1 or WP_062471112.1.
- O2 [periplasm] ⇌ O2 [cytosol]. O2 transport via diffusion (periplasm), spontaneous (no gene).
- H+ [periplasm] + Phosphate [periplasm] ⇌ H+ [cytosol] + Phosphate [cytosol]. Phosphate reversible transport via symport (periplasm), encoded by WP_062469988.1.
- H+ [periplasm] + Salmochelin-S4 [periplasm] → H+ [cytosol] + Salmochelin-S4 [extracellular space]. Salmochelin S4 transport secretion periplasm, no gene assigned.
- H+ [periplasm] + Sulfate [periplasm] → H+ [cytosol] + Sulfate [cytosol]. Sulfate transport in via proton symport (periplasm to cytoplasm), no gene assigned.
- Cadmium [cytosol] + H+ [periplasm] → H+ [cytosol] + Cadmium [periplasm]. Cadmium (Cd+2) transport out via proton antiport (periplasm), encoded by WP_062468860.1 or WP_062471112.1.
- Cadmium [periplasm] → Cadmium [cytosol]. Cadmium (+2) transport in via permease (no H+), encoded by WP_062467742.1.
- ATP [cytosol] + Co2+ [cytosol] + H2O [cytosol] → ADP [cytosol] + H+ [cytosol] + Phosphate [cytosol] + Co2+ [periplasm]. Cobalt (Co+2) ABC transporter (periplasm), encoded by WP_062468942.1.
- Co2+ [periplasm] → Co2+ [cytosol]. Cobalt transport in via permease (no H+), encoded by WP_062467742.1.
- Co2+ [cytosol] + H+ [periplasm] → H+ [cytosol] + Co2+ [periplasm]. Cobalt (Co+2) transport out via proton antiport (periplasm), encoded by WP_062468860.1 or WP_062471112.1.
- Mn2+ [cytosol] + H+ [periplasm] → H+ [cytosol] + Mn2+ [periplasm]. Manganese (Mn+2) transport out via proton antiport (periplasm), encoded by WP_062468860.1 or WP_062471112.1.
- Mn2+ [periplasm] → Mn2+ [cytosol]. Manganese transport in via permease (no H+), encoded by WP_062467742.1.
- Zinc [cytosol] + H+ [periplasm] → H+ [cytosol] + Zinc [periplasm]. Zinc (Zn+2) transport out via proton antiport (periplasm), encoded by WP_062468860.1 or WP_062471112.1.
- Zinc [periplasm] → Zinc [cytosol]. Zinc transport in via permease (no H+), encoded by WP_062467742.1.